Organism: Carica papaya
Source: MapMan bin assignment (PLAZA 5.0)

Genes assigned to this bin (1):
- Cpa.g.sc9.232

MapMan bin: Protein homeostasis > proteolysis > metallopeptidase activities > aminopeptidase activities > M24-class methionyl aminopeptidase (MAP2)
Identifier: 19.4.5.6.2
Parent bin: Protein homeostasis > proteolysis > metallopeptidase activities > aminopeptidase activities
